MapMan bin: Polyamine metabolism > polyamine conjugation > polyamine N-acetyltransferase (NATA)
Species: Lotus japonicus
Database: MapMan bin assignment (PLAZA 5.0)
Identifier: 8.4.3
Parent bin: Polyamine metabolism > polyamine conjugation

Genes assigned to this bin (2):
- Lj6g0009968
- Lj5g0009305
